One subsystem of fwgem Scytosiphon promiscuus MALE, a genome-scale metabolic model of Scytosiphon promiscuus: 4 reactions and 9 genes.

reaction | equation | compartment | EC | gene rule | PMID
D-Glucose-6-phosphate:NADP+ 1-oxoreductase | D-glucopyranose 6-phosphate + NADP+ => H+ + 6-phospho D-glucono-1,5-lactone + NADPH | cytosol | - | (S_promiscuus_M_contig5_14440_1) or (S_promiscuus_M_contig5_14449_1) or (S_promiscuus_M_contig42_13219_1) or (S_promiscuus_M_contig13_2171_1) or (S_promiscuus_M_contig5_14440_1 and S_promiscuus_M_contig5_14449_1) | -
IDH (ambiguous) | D-threo-isocitrate + NADP+ <=> 2-oxoglutarate + CO2 + NADPH | cytosol | - | S_promiscuus_M_contig10_1212_1 | -
ATP:NAD+ 2'-phosphotransferase | NAD+ + ATP => H+ + NADP+ + ADP | cytosol | - | (S_promiscuus_M_contig37_11337_1) or (S_promiscuus_M_contig28_8149_1) or (S_promiscuus_M_contig5_14814_1) or (S_promiscuus_M_contig29_8450_1) | -
NADH kinase | NADH + ATP => H+ + NADPH + ADP | cytosol | - | S_promiscuus_M_contig29_8450_1 | -

Genes: S_promiscuus_M_contig5_14440_1, S_promiscuus_M_contig5_14449_1, S_promiscuus_M_contig42_13219_1, S_promiscuus_M_contig13_2171_1, S_promiscuus_M_contig10_1212_1, S_promiscuus_M_contig37_11337_1, S_promiscuus_M_contig28_8149_1, S_promiscuus_M_contig5_14814_1, S_promiscuus_M_contig29_8450_1

Subsystem: NAD/NADP-NADH/NADPH cytosolic interconversion (yeast)